Pathway: Lysine biosynthesis - Chitinophaga sancti
KEGG pathway csac00300
Organism: Chitinophaga sancti (Prokaryotes > Bacteria > Bacteroidota > Chitinophaga)
Projected from a reference pathway through KEGG orthologs, so not all of it need apply to this organism.
Class: Metabolism > Amino acid metabolism

[Lysine biosynthesis, DAP aminotransferase pathway, aspartate => lysine (module M00527, complete in this genome)]
Step 1: L-Aspartate => 4-Phospho-L-aspartate. ATP + L-Aspartate <=> ADP + 4-Phospho-L-aspartate (R00480, EC 2.7.2.4). Catalysed by aspartate kinase: SIO70_17315, SIO70_31210; bifunctional aspartokinase / homoserine dehydrogenase 1: thrA (SIO70_17220).
Step 2: 4-Phospho-L-aspartate => L-Aspartate 4-semialdehyde. L-Aspartate 4-semialdehyde + Orthophosphate + NADP+ <=> 4-Phospho-L-aspartate + NADPH + H+ (R02291, EC 1.2.1.11). Catalysed by aspartate-semialdehyde dehydrogenase: SIO70_04110.
Step 3: L-Aspartate 4-semialdehyde => (2S,4S)-4-Hydroxy-2,3,4,5-tetrahydrodipicolinate. L-Aspartate 4-semialdehyde + Pyruvate <=> (2S,4S)-4-Hydroxy-2,3,4,5-tetrahydrodipicolinate + H2O (R10147, EC 4.3.3.7). Catalysed by 4-hydroxy-tetrahydrodipicolinate synthase: dapA (SIO70_29645).
Step 4: (2S,4S)-4-Hydroxy-2,3,4,5-tetrahydrodipicolinate => 2,3,4,5-Tetrahydrodipicolinate. 2,3,4,5-Tetrahydrodipicolinate + NAD+ + H2O <=> (2S,4S)-4-Hydroxy-2,3,4,5-tetrahydrodipicolinate + NADH + H+ (R04198, EC 1.17.1.8). Catalysed by 4-hydroxy-tetrahydrodipicolinate reductase: dapB (SIO70_11515). Alternatively: 2,3,4,5-Tetrahydrodipicolinate + NADP+ + H2O <=> (2S,4S)-4-Hydroxy-2,3,4,5-tetrahydrodipicolinate + NADPH + H+ (R04199, EC 1.17.1.8). Catalysed by 4-hydroxy-tetrahydrodipicolinate reductase: dapB.
Step 5: 2,3,4,5-Tetrahydrodipicolinate <=> LL-2,6-Diaminoheptanedioate. LL-2,6-Diaminoheptanedioate + 2-Oxoglutarate <=> 2,3,4,5-Tetrahydrodipicolinate + L-Glutamate + H2O (R07613, EC 2.6.1.83). Catalysed by LL-diaminopimelate aminotransferase: SIO70_11070.
Step 6: LL-2,6-Diaminoheptanedioate <=> meso-2,6-Diaminoheptanedioate (R02735, EC 5.1.1.7). Catalysed by diaminopimelate epimerase: dapF (SIO70_18650).
Step 7: meso-2,6-Diaminoheptanedioate => L-Lysine. meso-2,6-Diaminoheptanedioate <=> L-Lysine + CO2 (R00451, EC 4.1.1.20). Catalysed by diaminopimelate decarboxylase: lysA (SIO70_08285).

[Lysine biosynthesis, succinyl-DAP pathway, aspartate => lysine (module M00016, partly present)]
Step 1: L-Aspartate => 4-Phospho-L-aspartate. Reaction R00480 (SIO70_17315, SIO70_31210, thrA), as in step 1 of module M00527.
Step 2: 4-Phospho-L-aspartate => L-Aspartate 4-semialdehyde. Reaction R02291 (SIO70_04110), as in step 2 of module M00527.
Step 3: L-Aspartate 4-semialdehyde => (2S,4S)-4-Hydroxy-2,3,4,5-tetrahydrodipicolinate. Reaction R10147 (dapA), as in step 3 of module M00527.
Step 4: (2S,4S)-4-Hydroxy-2,3,4,5-tetrahydrodipicolinate => 2,3,4,5-Tetrahydrodipicolinate. Reaction R04198 (dapB), as in step 4 of module M00527. Alternatively: Reaction R04199 (dapB), as in step 4 of module M00527.
Step 5: 2,3,4,5-Tetrahydrodipicolinate => N-Succinyl-2-L-amino-6-oxoheptanedioate. Succinyl-CoA + 2,3,4,5-Tetrahydrodipicolinate + H2O <=> CoA + N-Succinyl-2-L-amino-6-oxoheptanedioate (R04365, EC 2.3.1.117). Catalysed by 2,3,4,5-tetrahydropyridine-2,6-dicarboxylate N-succinyltransferase: SIO70_14665.
Step 6: N-Succinyl-2-L-amino-6-oxoheptanedioate <=> N-Succinyl-LL-2,6-diaminoheptanedioate. N-Succinyl-LL-2,6-diaminoheptanedioate + 2-Oxoglutarate <=> N-Succinyl-2-L-amino-6-oxoheptanedioate + L-Glutamate (R04475, EC 2.6.1.17). Catalysed by acetylornithine/N-succinyldiaminopimelate aminotransferase: SIO70_29205.
Step 7: N-Succinyl-LL-2,6-diaminoheptanedioate => LL-2,6-Diaminoheptanedioate. Reaction R02734. No gene is listed for this step.
Step 8: LL-2,6-Diaminoheptanedioate <=> meso-2,6-Diaminoheptanedioate. Reaction R02735 (dapF), as in step 6 of module M00527.
Step 9: meso-2,6-Diaminoheptanedioate => L-Lysine. Reaction R00451 (lysA), as in step 7 of module M00527.

[Further reactions]
- meso-2,6-Diaminoheptanedioate => UDP-N-acetylmuramoyl-L-alanyl-gamma-D-glutamyl-meso-2,6-diaminopimelate. ATP + UDP-N-acetylmuramoyl-L-alanyl-D-glutamate + meso-2,6-Diaminoheptanedioate <=> ADP + Orthophosphate + UDP-N-acetylmuramoyl-L-alanyl-gamma-D-glutamyl-meso-2,6-diaminopimelate (R02788, EC 6.3.2.13). Catalysed by UDP-N-acetylmuramoyl-L-alanyl-D-glutamate--2,6-diaminopimelate ligase: SIO70_31735.
- UDP-N-acetylmuramoyl-L-alanyl-gamma-D-glutamyl-meso-2,6-diaminopimelate => UDP-N-acetylmuramoyl-L-alanyl-D-glutamyl-6-carboxy-L-lysyl-D-alanyl-D-alanine. ATP + UDP-N-acetylmuramoyl-L-alanyl-gamma-D-glutamyl-meso-2,6-diaminopimelate + D-Alanyl-D-alanine <=> ADP + Orthophosphate + UDP-N-acetylmuramoyl-L-alanyl-D-glutamyl-6-carboxy-L-lysyl-D-alanyl-D-alanine (R04617, EC 6.3.2.10). Catalysed by Alr-MurF fusion protein: SIO70_02765; UDP-N-acetylmuramoyl-tripeptide--D-alanyl-D-alanine ligase: murF (SIO70_02735).
- L-Homoserine <=> L-Aspartate 4-semialdehyde. L-Homoserine + NAD+ <=> L-Aspartate 4-semialdehyde + NADH + H+ (R01773, EC 1.1.1.3). Catalysed by homoserine dehydrogenase: SIO70_11170; bifunctional aspartokinase / homoserine dehydrogenase 1: thrA.
- L-Homoserine <=> L-Aspartate 4-semialdehyde. L-Homoserine + NADP+ <=> L-Aspartate 4-semialdehyde + NADPH + H+ (R01775, EC 1.1.1.3). Catalysed by homoserine dehydrogenase: SIO70_11170; bifunctional aspartokinase / homoserine dehydrogenase 1: thrA.

[Modules complete in this genome]
- Lysine biosynthesis, DAP aminotransferase pathway, aspartate => lysine (M00527)
